A KEGG organism pathway
Organism: Qipengyuania profunda (Prokaryotes > Bacteria > Alphaproteobacteria > Qipengyuania)
Projected from a reference pathway through KEGG orthologs, so not all of it need apply to this organism.
Only part of this genome's gene assignments is listed here.

## Genes
  SD421_02315: long-chain-fatty-acid---CoA ligase [K01897; EC 6.2.1.3]
  SD421_02690: long-chain-fatty-acid---CoA ligase [K01897; EC 6.2.1.3]
  nudC (SD421_08245): NAD+ diphosphatase [K03426; EC 3.6.1.22]

This pathway is Peroxisome - Qipengyuania profunda.
KEGG pathway qpr04146
Class: Cellular Processes > Transport and catabolism
